NAD(+) biosynthesis in Caballeronia terrestris

Class: Cofactor biosynthesis. Proteins placed by automatic annotation (unreviewed entries).

Sub-pathway: iminoaspartate from L-aspartate (dehydrogenase route)
Step 1 of 1: aspartate dehydrogenase (EC 1.4.1.21). Genes: nadX (AWB67_02926, A0A158IVX4)
  L-aspartate + NAD(+) + H2O = oxaloacetate + NH4(+) + NADH + H(+) [RHEA:11788]
  L-aspartate + NADP(+) + H2O = oxaloacetate + NH4(+) + NADPH + H(+) [RHEA:11784]

Sub-pathway: iminoaspartate from L-aspartate (oxidase route)
Step 1 of 1: L-aspartate oxidase (EC 1.4.3.16). Genes: AWB67_01184 (A0A158G7P2)
  L-aspartate + O2 = iminosuccinate + H2O2 [RHEA:25876]

Sub-pathway: nicotinate D-ribonucleotide from nicotinate
Step 1 of 1: nicotinate phosphoribosyltransferase (EC 6.3.4.21). Genes: pncB (AWB67_01622, A0A158HC32)
  5-phospho-alpha-D-ribose 1-diphosphate + nicotinate + ATP + H2O = nicotinate beta-D-ribonucleotide + ADP + phosphate + diphosphate [RHEA:36163]

Sub-pathway: quinolinate from L-kynurenine
Step 2 of 3: kynureninase (EC 3.7.1.3). Genes: kynU (AWB67_04224, A0A158JTY3)
  3-hydroxy-L-kynurenine + H2O = 3-hydroxyanthranilate + L-alanine + H(+) [RHEA:25143]
  L-kynurenine + H2O = anthranilate + L-alanine + H(+) [RHEA:16813]

Sub-pathway: quinolinate from iminoaspartate
Step 1 of 1: quinolinate synthase (EC 2.5.1.72). Genes: nadA (AWB67_01186, A0A158G6Z6)
  iminosuccinate + dihydroxyacetone phosphate = quinolinate + phosphate + 2 H2O + H(+) [RHEA:25888]

Sub-pathway: nicotinate D-ribonucleotide from quinolinate
Step 1 of 1: nicotinate-nucleotide diphosphorylase (carboxylating) (EC 2.4.2.19). Genes: AWB67_01185 (A0A158G6Z0)
  nicotinate beta-D-ribonucleotide + CO2 + diphosphate = quinolinate + 5-phospho-alpha-D-ribose 1-diphosphate + 2 H(+) [RHEA:12733]

Sub-pathway: deamido-NAD(+) from nicotinate D-ribonucleotide
Step 1 of 1: nicotinate-nucleotide adenylyltransferase (EC 2.7.7.18). Genes: nadD (AWB67_02309, A0A158I1C9)
  nicotinate beta-D-ribonucleotide + ATP + H(+) = deamido-NAD(+) + diphosphate [RHEA:22860]

Sub-pathway: NAD(+) from deamido-NAD(+) (L-Gln route)
Step 1 of 1: NAD(+) synthase (glutamine-hydrolyzing) (EC 6.3.5.1). Genes: nadE (AWB67_02413, A0A158ICT2)
  deamido-NAD(+) + L-glutamine + ATP + H2O = L-glutamate + AMP + diphosphate + NAD(+) + H(+) [RHEA:24384]

Sub-pathway: NAD(+) from deamido-NAD(+) (ammonia route)
Step 1 of 1: NAD(+) synthase (EC 6.3.1.5). Genes: nadE (AWB67_05003, A0A158K700), AWB67_06460 (A0A158KT70)
  deamido-NAD(+) + NH4(+) + ATP = AMP + diphosphate + NAD(+) + H(+) [RHEA:21188]
